Glutathione metabolism in Roseivivax isoporae LMG 25204

Class: Sulfur metabolism. Proteins placed by automatic annotation (unreviewed entries).

Member: glutathione gamma-glutamate hydrolase (EC 3.4.19.13); gamma-glutamyltransferase (EC 2.3.2.2). Genes: RISW2_05930 (X7F6V0)
  glutathione + H2O = L-cysteinylglycine + L-glutamate [RHEA:28807]
  an N-terminal (5-L-glutamyl)-[peptide] + an alpha-amino acid = 5-L-glutamyl amino acid + an N-terminal L-alpha-aminoacyl-[peptide] [RHEA:23904]
  an S-substituted glutathione + H2O = an S-substituted L-cysteinylglycine + L-glutamate [RHEA:59468]
Member: glutathione gamma-glutamate hydrolase (EC 3.4.19.13); gamma-glutamyltransferase (EC 2.3.2.2). Genes: RISW2_15240 (X7F563)
  an S-substituted glutathione + H2O = an S-substituted L-cysteinylglycine + L-glutamate [RHEA:59468]
  glutathione + H2O = L-cysteinylglycine + L-glutamate [RHEA:28807]
  an N-terminal (5-L-glutamyl)-[peptide] + an alpha-amino acid = 5-L-glutamyl amino acid + an N-terminal L-alpha-aminoacyl-[peptide] [RHEA:23904]
